Organism: Selaginella moellendorffii
Source: MapMan bin assignment (PLAZA 5.0)

Genes assigned to this bin (1):
- SMO144G0095

MapMan bin: Polyamine metabolism > spermidine biosynthesis > spermidine synthase
Identifier: 8.2.2
Parent bin: Polyamine metabolism > spermidine biosynthesis
